Organism: [Torrubiella] hemipterigena. Proteins placed by automatic annotation (unreviewed entries).

Sub-pathway: L-alanine and anthranilate from L-kynurenine
Step 1 of 1: kynureninase (EC 3.7.1.3). Genes: BNA5 (VHEMI09849, A0A0A1THB4)
  3-hydroxy-L-kynurenine + H2O = 3-hydroxyanthranilate + L-alanine + H(+) [RHEA:25143]
  L-kynurenine + H2O = anthranilate + L-alanine + H(+) [RHEA:16813]

Pathway: L-kynurenine degradation (amino-acid degradation) in [Torrubiella] hemipterigena.
